Pathway: Sulfoquinovose metabolism - Edaphobacter paludis
KEGG pathway epl00566
Organism: Edaphobacter paludis (Prokaryotes > Bacteria > Acidobacteriota > Edaphobacter)
The steps and any description are KEGG's general ones. This genome's genes are matched to them by orthology.
Only part of this genome's gene assignments is listed here.

## Reactions
(2R)-3-Sulfolactate <=> 3-Sulfopyruvate. (2R)-3-Sulfolactate + NAD+ <=> 3-Sulfopyruvate + NADH + H+ (R07136, EC 1.1.1.37). Catalysed by malate dehydrogenase: mdh (P4G45_12135).
